A KEGG organism pathway
Organism: Dipodomys ordii (Ord's kangaroo rat) (Eukaryotes > Animals > Mammals > Rodents)
Derived from the reference map by orthology, which does not show that the pathway is active here.

## Interactions and regulation (reference wiring, genes placed by orthology)
Key: -> activation, -| inhibition, => induced expression, =| repressed expression, --- binding, -+- dissociation, ..> indirect effect, -/- lost interaction, ... state change.
Sugt1 -> Nod1
Nod1 -> Atg16l1; Ripk2
Atg16l1 --- Atg5; Atg12
Atg16l1 -> Gabarapl2/Gabarap/Map1lc3b
Atg12 -> Gabarapl2/Gabarap/Map1lc3b
Atg5 --- Atg12
Atg5 -> Gabarapl2/Gabarap/Map1lc3b
Ripk2 -> Ikbkg
Ikbkg --- Chuk/Ikbkb
Chuk/Ikbkb phosphorylates Nfkbia/Nfkbib
Nfkbia/Nfkbib -+- Nfkb1/Rela
Nfkb1/Rela -> Il1b; Il18; Il6; Tnf; Cxcl8; 105988528 [CXCL1_2_3]/105988529 [CXCL1_2_3]; 105985754 [CCL2]; Ccl5; Camp
Ripk2 -> Tab1/Tab2/Tab3; Traf3
Traf3 -> Ikbke
Ikbke --- Tbk1; Tank
Ikbke -> Irf3/Irf7 (phosphorylation)
Irf3/Irf7 -> Ifnb1 group (Ifnb1, 105988955 [IFNA], 105988956 [IFNA], 105988976 [IFNA], 105988979 [IFNA], 105988997 [IFNA], 105988998 [IFNA], 105989000 [IFNA])
Tab1/Tab2/Tab3 --- Map3k7/106001529 [MAP3K7]
Map3k7/106001529 [MAP3K7] -> Chuk/Ikbkb; Mapk3/Mapk1; Mapk9/Mapk10/Mapk8; Mapk13/Mapk14/105992729 [P38] (phosphorylation)
Sharpin/Rbck1/Rnf31 -> Ripk2 (ubiquitination)
Xiap -> Ripk2 (ubiquitination)
Birc2 -> Ripk2 (ubiquitination)
Card6 -> Ripk2
Trip6 -> Ripk2
Card9 -> Ripk2
Traf2/Traf5/Traf6 -> Ripk2
Tnfaip3 -> Ripk2
Nod2 -> Mavs
Mavs -> Traf3
Erbin -| Nod2
Nod2 -> Ripk2; Atg12; Atg5; Atg16l1
Nlrx1 -| Mavs
ATP -> P2rx7
Ctsb -> Nlrp3
Nlrp3 --- 105981993 [PYCARD]
105981993 [PYCARD] --- 105980798 [CASP1]
Bcl2 -| 105983308 [NLRP1] group (105983308 [NLRP1], 105983310 [NLRP1], 105983311 [NLRP1], 105983489 [NLRP1])
105983308 [NLRP1] group --- 105981993 [PYCARD]
105981993 [PYCARD] -> 105980798 [CASP1]
Bcl2l1 -| 105983308 [NLRP1] group
Nod2 -> 105983308 [NLRP1] group
Irf9 --- Stat1/Stat2
Calcium cation -> Casr/Gprc6a
Casr/Gprc6a -> Plcb2 group (Plcb2, Plcb1, Plcb4, Plcb3)
Plcb2 group -> D-myo-Inositol 1,4,5-trisphosphate
D-myo-Inositol 1,4,5-trisphosphate -> Itpr1/Itpr2/Itpr3
Itpr1/Itpr2/Itpr3 -> Calcium cation
Calcium cation -> Nlrp3
Rnasel -> Dhx33
Dhx33 --- Mavs
Mavs -> Nlrp3 (binding/association)
Mavs --- Mfn1/Mfn2
Nek7 -> Nlrp3
Brcc3/105987308 [BRCC3] -> Nlrp3
Gpsm3 -| Nlrp3
Casp8 -> 105980798 [CASP1]
Casp8 --- Fadd/106002598 [FADD]
Casp5 -> Gsdmd
Gsdmd -> Nlrp3
Tlr4 -> Ticam1; Myd88
Ticam1 -> Irf3/Irf7
Myd88 -> Irak4
Irak4 --- Traf6
Irak4 -> Ikbkg
Nfkbia/Nfkbib -> Nfkb1/Rela (dissociation)
Nfkb1/Rela -> Nlrp3
Traf6 --- Ikbkg
Ifnb1 group -> Ifnar1/Ifnar2
Ifnar1/Ifnar2 -> Jak1; Tyk2
Jak1 --- Tyk2
Jak1 -> Stat1/Stat2
Nampt -> Cybb
Cybb --- 105983000 [CYBA]
L-Homocysteine -> Cybb
Ripk1/Ripk3 -> Dnm1l
Txnip --- Txn/Txn2
Txnip -> Nlrp3
Sugt1 -> Nlrp3
Sugt1 --- Hsp90aa1/Hsp90ab1
Hsp90aa1/Hsp90ab1 --- Nlrp3
Nitric oxide -| Nlrp3
105996765 [IRGM] -| Nlrp3
Mefv --- Pstpip1
Mefv -| 105981993 [PYCARD]
Naip -> Nlrc4
Nlrc4 --- 105981993 [PYCARD]
105994231 [NLRP7] --- 105981993 [PYCARD]
Nlrp12 --- 105981993 [PYCARD]
105980798 [CASP1] -> Il1b; Il18; Gsdmd
Nlrp12 -| Nfkb1/Rela
Rhoa -> Pkn1/Pkn2
Ifi16 -| Aim2
Aim2 --- 105981993 [PYCARD]
Tp53bp1 -| Aim2
Prkcd -> Nlrc4 (phosphorylation)
Ifi16 -> Sting1
Sting1 -> Tbk1
Tbk1 -> Irf3/Irf7; Nfkb1/Rela
Nfkb1/Rela -> Ifnb1 group
the complex of Pkn1/Pkn2 + Ywhae -| Mefv (phosphorylation)
Mefv --- 105981993 [PYCARD]
Ifi16 --- 105981993 [PYCARD]
Pstpip1 -> Mefv

## Genes
Nod1 (105999991): nucleotide-binding oligomerization domain-containing protein 1 [K08727]
Ripk2 (105982876): receptor-interacting serine/threonine-protein kinase 2 isoform X1 [K08846; EC 2.7.11.1]
Ikbkg (106000155): NF-kappa-B essential modulator isoform X1 [K07210]
Chuk (105986731): inhibitor of nuclear factor kappa-B kinase subunit alpha isoform X1 [K04467; EC 2.7.11.10]
Ikbkb (105991714): inhibitor of nuclear factor kappa-B kinase subunit beta [K07209; EC 2.7.11.10]
Nfkbib (105993134): NF-kappa-B inhibitor beta [K02581]
Nfkbia (105982592): NF-kappa-B inhibitor alpha [K04734]
Nfkb1 (105991225): nuclear factor NF-kappa-B p105 subunit [K02580]
Rela (105989242): transcription factor p65 isoform X1 [K04735]
Il1b (105988300): interleukin-1 beta [K04519]
Il18 (105980688): interleukin-18 isoform X1 [K05482]
Il6 (105991375): interleukin-6 [K05405]
Tnf (105997009): tumor necrosis factor isoform X1 [K03156]
Cxcl8 (105988541): interleukin-8 [K10030]
105988528: permeability factor 2-like [K05505]
105988529: growth-regulated alpha protein-like [K05505]
105985754: C-C motif chemokine 2-like [K14624]
Ccl5 (105983400): C-C motif chemokine 5 [K12499]
Camp (105994613): cathelicidin antimicrobial peptide [K13916]
105991559: alpha-defensin 15-like [K05230]
105991560: defensin-5-like [K05230]
105991583: defensin-5-like [K05230]
106001835: neutrophil defensin 8-like [K05230]
105991558: beta-defensin 3-like [K21100]
105991556: beta-defensin 103-like [K23126]
Nod2 (105994470): nucleotide-binding oligomerization domain-containing protein 2 isoform X1 [K10165]
Map3k7 (105985880): mitogen-activated protein kinase kinase kinase 7 isoform X1 [K04427; EC 2.7.11.25]
106001529: LOW QUALITY PROTEIN: mitogen-activated protein kinase kinase kinase 7-like [K04427; EC 2.7.11.25]
Tab1 (105991989): TGF-beta-activated kinase 1 and MAP3K7-binding protein 1 [K04403]
Tab2 (105993663): TGF-beta-activated kinase 1 and MAP3K7-binding protein 2 [K04404]
Tab3 (105993309): TGF-beta-activated kinase 1 and MAP3K7-binding protein 3 [K12793]
Mapk3 (105981830): mitogen-activated protein kinase 3 [K04371; EC 2.7.11.24]
Mapk1 (105997225): mitogen-activated protein kinase 1 [K04371; EC 2.7.11.24]
Mapk9 (105996777): mitogen-activated protein kinase 9 isoform X1 [K04440; EC 2.7.11.24]
Mapk10 (105988509): mitogen-activated protein kinase 10 isoform X1 [K04440; EC 2.7.11.24]
Mapk8 (105998906): mitogen-activated protein kinase 8 isoform X1 [K04440; EC 2.7.11.24]
Mapk13 (105995746): mitogen-activated protein kinase 13 [K04441; EC 2.7.11.24]
Mapk14 (105995771): mitogen-activated protein kinase 14 isoform X1 [K04441; EC 2.7.11.24]
105992729: mitogen-activated protein kinase 12 [K04441; EC 2.7.11.24]
Atg16l1 (105981288): autophagy-related protein 16-1 isoform X1 [K17890]
Atg5 (105990120): autophagy protein 5 isoform X1 [K08339]
Atg12 (105985463): ubiquitin-like protein ATG12 [K08336]
Gabarapl2 (105983158): gamma-aminobutyric acid receptor-associated protein-like 2 [K08341]
Gabarap (106002322): gamma-aminobutyric acid receptor-associated protein [K08341]
Map1lc3b (105982991): microtubule-associated proteins 1A/1B light chain 3B [K10435]
Sugt1 (105981643): suppressor of G2 allele of SKP1 homolog [K12795]
Sharpin (106002166): sharpin [K20894]
Rbck1 (105981716): ranBP-type and C3HC4-type zinc finger-containing protein 1 [K10630; EC 2.3.2.31]
Rnf31 (105992527): E3 ubiquitin-protein ligase RNF31 isoform X1 [K11974; EC 2.3.2.31]
Xiap (105986903): E3 ubiquitin-protein ligase XIAP isoform X1 [K04725; EC 2.3.2.27]
Card6 (105987403): caspase recruitment domain-containing protein 6 [K12797]
Trip6 (105997300): thyroid receptor-interacting protein 6 isoform X1 [K12792]
Erbin (105985359): protein LAP2 isoform X1 [K12796]
Birc2 (105980764): baculoviral IAP repeat-containing protein 2 [K16060]
Traf2 (105995582): TNF receptor-associated factor 2 [K03173; EC 2.3.2.27]
Traf5 (105984909): TNF receptor-associated factor 5 [K09849]
Traf6 (105988129): TNF receptor-associated factor 6 isoform X1 [K03175; EC 2.3.2.27]
Card9 (105995655): caspase recruitment domain-containing protein 9 isoform X1 [K12794]
Tnfaip3 (105993591): tumor necrosis factor alpha-induced protein 3 [K11859; EC 3.4.19.12]
Mavs (105981763): mitochondrial antiviral-signaling protein [K12648]
Traf3 (105983154): TNF receptor-associated factor 3 [K03174]
Tbk1 (105989073): serine/threonine-protein kinase TBK1 isoform X1 [K05410; EC 2.7.11.10]
Ikbke (105986544): inhibitor of nuclear factor kappa-B kinase subunit epsilon isoform X1 [K07211; EC 2.7.11.10]
Tank (105995873): TRAF family member-associated NF-kappa-B activator isoform X1 [K12650]
Irf3 (105994272): interferon regulatory factor 3 [K05411]
Irf7 (105998598): interferon regulatory factor 7 isoform X1 [K09447]
105988955: interferon alpha-3-like [K05414]
105988956: interferon alpha-3-like [K05414]
105988976: interferon alpha-2-like [K05414]
105988979: interferon alpha-2-like [K05414]
105988997: interferon alpha-3-like [K05414]
105988998: interferon alpha-3-like [K05414]
105989000: interferon alpha-3-like [K05414]
Ifnb1 (105988975): interferon beta [K05415]
Nlrx1 (105980806): NLR family member X1 [K12653]
Antxr1 (105990210): anthrax toxin receptor 1 [K20909]
Antxr2 (105988576): anthrax toxin receptor 2 [K20909]
105983308: NACHT, LRR and PYD domains-containing protein 1-like [K12798]
105983310: NACHT, LRR and PYD domains-containing protein 1-like [K12798]
105983311: NACHT, LRR and PYD domains-containing protein 1-like [K12798]
105983489: LOW QUALITY PROTEIN: NACHT, LRR and PYD domains-containing protein 1-like [K12798]
105981993: apoptosis-associated speck-like protein containing a CARD [K12799]
105980798: caspase-1-like isoform X1 [K01370; EC 3.4.22.36]
Bcl2 (105987599): apoptosis regulator Bcl-2 [K02161]
Bcl2l1 (105981697): bcl-2-like protein 1 isoform X1 [K04570]
Ctsb (105991593): cathepsin B [K01363; EC 3.4.22.1]
Nlrp3 (105985010): NACHT, LRR and PYD domains-containing protein 3 [K12800]
Panx1 (105995140): pannexin-1 [K03443]
P2rx7 (105990637): P2X purinoceptor 7 [K05220]
Trpm2 (105993972): LOW QUALITY PROTEIN: transient receptor potential cation channel subfamily M member 2 [K04977; EC 3.6.1.13]
Trpm7 (105981106): transient receptor potential cation channel subfamily M member 7 [K04982; EC 2.7.11.1]
Trpv2 (105997516): transient receptor potential cation channel subfamily V member 2 [K04971]
Casr (105987931): extracellular calcium-sensing receptor isoform X1 [K04612]
Gprc6a (105998164): G-protein coupled receptor family C group 6 member A isoform X1 [K04622]
Plcb2 (105981148): 1-phosphatidylinositol 4,5-bisphosphate phosphodiesterase beta-2 [K05858; EC 3.1.4.11]
Plcb1 (105981715): 1-phosphatidylinositol 4,5-bisphosphate phosphodiesterase beta-1 isoform X1 [K05858; EC 3.1.4.11]
Plcb4 (105981749): 1-phosphatidylinositol 4,5-bisphosphate phosphodiesterase beta-4 [K05858; EC 3.1.4.11]
Plcb3 (105989246): 1-phosphatidylinositol 4,5-bisphosphate phosphodiesterase beta-3 [K05858; EC 3.1.4.11]
Itpr1 (105981338): inositol 1,4,5-trisphosphate receptor type 1 isoform X1 [K04958]
Itpr2 (106001099): inositol 1,4,5-trisphosphate receptor type 2 isoform X1 [K04959]
Itpr3 (105999871): inositol 1,4,5-trisphosphate receptor type 3 isoform X1 [K04960]
Vdac1 (105996772): voltage-dependent anion-selective channel protein 1 [K05862]
Vdac2 (105992684): voltage-dependent anion-selective channel protein 2 [K15040]
Vdac3 (105993234): voltage-dependent anion-selective channel protein 3 [K15041]
Mcu (105992633): calcium uniporter protein, mitochondrial [K20858]
Oas1 (105990722): 2'-5'-oligoadenylate synthase 1 [K14216; EC 2.7.7.84]
Rnasel (105985004): 2-5A-dependent ribonuclease isoform X1 [K01165]
Dhx33 (105983304): putative ATP-dependent RNA helicase DHX33 [K17820; EC 5.6.2.6]
Mfn1 (105998865): mitofusin-1 isoform X1 [K21356; EC 3.6.5.-]
Mfn2 (105997460): mitofusin-2 [K06030; EC 3.6.5.-]
Ripk1 (105985992): receptor-interacting serine/threonine-protein kinase 1 [K02861; EC 2.7.11.1]
Ripk3 (105992443): receptor-interacting serine/threonine-protein kinase 3 isoform X1 [K08847; EC 2.7.11.1]
Dnm1l (105998625): dynamin-1-like protein [K17065; EC 3.6.5.5]
Nampt (105999663): nicotinamide phosphoribosyltransferase isoform X1 [K03462; EC 2.4.2.12]
Cybb (105993486): cytochrome b-245 heavy chain [K21421; EC 1.-.-.-]
105983000: cytochrome b-245 light chain [K08009]
Txnip (105987141): thioredoxin-interacting protein [K20910]
Txn (105990827): thioredoxin [K03671]
Txn2 (105992127): thioredoxin, mitochondrial [K03671]
Nek7 (105986505): serine/threonine-protein kinase Nek7 [K20876; EC 2.7.11.34]
105987308: lys-63-specific deubiquitinase BRCC36-like [K11864; EC 3.4.19.-]
Brcc3 (106000139): lys-63-specific deubiquitinase BRCC36 isoform X1 [K11864; EC 3.4.19.-]
Hsp90aa1 (105984907): heat shock protein HSP 90-alpha [K04079]
Hsp90ab1 (105987770): heat shock protein HSP 90-beta [K04079]
Gpsm3 (105999833): G-protein-signaling modulator 3 [K15838]
105996765: immunity-related GTPase family M protein-like [K14139; EC 3.6.5.-]
Mefv (105981967): pyrin [K12803]
Pstpip1 (105982498): proline-serine-threonine phosphatase-interacting protein 1 [K12804]
Casp8 (105981481): caspase-8 isoform X1 [K04398; EC 3.4.22.61]
Fadd (105989060): FAS-associated death domain protein [K02373]
106002598: FAS-associated death domain protein-like [K02373]
105994231: NACHT, LRR and PYD domains-containing protein 7-like [K20864]
Nlrp12 (105994225): NACHT, LRR and PYD domains-containing protein 12 [K20865]
Naip (105985331): LOW QUALITY PROTEIN: baculoviral IAP repeat-containing protein 1 [K12807]
Nlrc4 (105983561): NLR family CARD domain-containing protein 4 isoform X1 [K12805]
Prkcd (105996605): protein kinase C delta type [K06068; EC 2.7.11.13]
Gbp5 (105991906): guanylate-binding protein 5 [K20898]
Aim2 (105996423): interferon-inducible protein AIM2 [K12966]
Ifi16 (105996520): gamma-interferon-inducible protein 16 isoform X1 [K20914]
Tp53bp1 (105981104): tumor suppressor p53-binding protein 1 isoform X1 [K20915]
Rhoa (105994567): transforming protein RhoA [K04513]
Pkn1 (105999270): serine/threonine-protein kinase N1 isoform X1 [K06071; EC 2.7.11.13]
Pkn2 (105991940): serine/threonine-protein kinase N2 isoform X1 [K23691; EC 2.7.11.13]
Ywhae (105985830): 14-3-3 protein epsilon [K06630]
105991866: guanylate-binding protein 7-like [K20899]
105991868: LOW QUALITY PROTEIN: guanylate-binding protein 4-like [K20899]
105991871: interferon-induced guanylate-binding protein 1-like [K20899]
105991901: LOW QUALITY PROTEIN: guanylate-binding protein 4-like [K20899]
105991902: LOW QUALITY PROTEIN: guanylate-binding protein 4-like [K20899]
105991903: guanylate-binding protein 4-like [K20899]
105991904: guanylate-binding protein 7-like [K20899]
105991905: guanylate-binding protein 4-like [K20899]
105991907: guanylate-binding protein 4-like [K20899]
105991908: guanylate-binding protein 4-like [K20899]
Casp5 (105980799): caspase-5 isoform X1 [K04394; EC 3.4.22.57, 3.4.22.64]
Gsdmd (105999020): gasdermin-D isoform X1 [K20917]
Ifnar1 (105994024): interferon alpha/beta receptor 1 [K05130]
Ifnar2 (105994025): interferon alpha/beta receptor 2 [K05131]
Jak1 (105988847): tyrosine-protein kinase JAK1 [K11217; EC 2.7.10.2]
Tyk2 (105999053): non-receptor tyrosine-protein kinase TYK2 [K11219; EC 2.7.10.2]
Stat1 (105995197): signal transducer and activator of transcription 1-alpha/beta [K11220]
Stat2 (105990116): signal transducer and activator of transcription 2 isoform X1 [K11221]
Irf9 (105992528): LOW QUALITY PROTEIN: interferon regulatory factor 9 [K04693]
Tlr4 (105996175): toll-like receptor 4 isoform X1 [K10160]
Ticam1 (105990289): TIR domain-containing adapter molecule 1 [K05842]
Myd88 (105996289): myeloid differentiation primary response protein MyD88 [K04729]
Irak4 (105987554): interleukin-1 receptor-associated kinase 4 isoform X1 [K04733; EC 2.7.11.1]
Sting1 (105988598): stimulator of interferon genes protein [K12654]

## Compounds on the reference map, across all species
ATP; Calcium cation; L-Homocysteine; Potassium cation; Nitric oxide; D-myo-Inositol 1,4,5-trisphosphate

This pathway is NOD-like receptor signaling pathway - Dipodomys ordii (Ord's kangaroo rat).
KEGG pathway dord04621
Class: Organismal Systems > Immune system

Specific families of pattern recognition receptors are responsible for detecting various pathogens and generating innate immune responses. The intracellular NOD-like receptor (NLR) family contains more than 20 members in mammals and plays a pivotal role in the recognition of intracellular ligands. NOD1 and NOD2, two prototypic NLRs, sense the cytosolic presence of the bacterial peptidoglycan fragments that escaped from endosomal compartments, driving the activation of NF-{kappa}B and MAPK, cytokine production and apoptosis. On the other hand, a different set of NLRs induces caspase-1 activation through the assembly of multiprotein complexes called inflammasomes. The activated of caspase-1 regulates maturation of the pro-inflammatory cytokines IL-1B, IL-18 and drives pyroptosis.

## Related pathways
MAPK signaling pathway; NF-kappa B signaling pathway; Autophagy - animal; Toll-like receptor signaling pathway
